# COL8A1
Organism: Ovis aries

Receptors in cell-cell communication lists:
- ITGA1: listed by ConnectomeDB2025; inferred from the human pair; PMID 10666376
- ITGA2: listed by ConnectomeDB2025; inferred from the human pair; PMID 10666376
- ITGB1 (Integrin beta-1): listed by ConnectomeDB2025; inferred from the human pair; PMID 39732719
- SLC4A11: listed by ConnectomeDB2025; inferred from the human pair; PMID 31691803